Organism: Planctomicrobium piriforme. Proteins placed by automatic annotation (unreviewed entries).

Sub-pathway: formate from formaldehyde (H(4)MPT route)
Step 3 of 5: methenyltetrahydromethanopterin cyclohydrolase (EC 3.5.4.27). Genes: mch (SAMN05421753_1017, A0A1I3AQU3)
  5,10-methenyl-5,6,7,8-tetrahydromethanopterin + H2O = N(5)-formyl-5,6,7,8-tetrahydromethanopterin + H(+) [RHEA:19053]
Step 4 of 5: formylmethanofuran--tetrahydromethanopterin N-formyltransferase (EC 2.3.1.101). Genes: ffsA (SAMN05421753_104245, A0A1I3EJ11)
  N-formylmethanofuran + 5,6,7,8-tetrahydromethanopterin + H(+) = N(5)-formyl-5,6,7,8-tetrahydromethanopterin + methanofuran [RHEA:18061]

Pathway: formaldehyde degradation (one-carbon metabolism) in Planctomicrobium piriforme.
